Purine nucleoside salvage in Paracoccus limosus

Class: Purine metabolism. Proteins placed by automatic annotation (unreviewed entries).

Other members. Genes: GL279_09805 (A0A844H223)
